# Chromatin organisation > DNA methylation > RNA-directed DNA methylation (RdDM) pathway > methyl-DNA-binding factor (SUVH2/9)

Organism: Gossypium hirsutum
Source: MapMan bin assignment (PLAZA 5.0)

Genes assigned to this bin (2):
- Gohir.A09G230700
- Gohir.D09G231800

Identifier: 12.5.1.1
Parent bin: Chromatin organisation > DNA methylation > RNA-directed DNA methylation (RdDM) pathway
